Putrescine biosynthesis I

Organism: Avena sativa
Source: Plant Reactome R-ASA-1119447; GO: obsolete putrescine biosynthetic process from arginine (GO:0033388)

Inferred computationally, by protein orthology, from the curated rice pathway; names of forms and residue numbers follow that pathway's proteins.

Parent pathway: Amine and polyamine biosynthesis

Steps:

Reaction 1: Arginine decarboxylase
Equation: L-Arg => CO2 + AGM
Takes place in: cytosol
Enzyme or catalyst: arginine decarboxylase, arginine decarboxylase activity (EC 4.1.1.19)
Where:
  L-Arg = L-argininium(1+)
  AGM = agmatinium(2+)
  arginine decarboxylase = any of Homologues of pyridoxal-dependent decarboxylase protein (LOC_OS06G04070.1), Homologues of pyridoxal-dependent decarboxylase protein (LOC_OS04G01690.1)
  Homologues of pyridoxal-dependent decarboxylase protein (LOC_OS06G04070.1) = any of AVESA.00001b.r3.7Dg0003459, AVESA.00001b.r3.5Cg0003332, AVESA.00001b.r3.7Ag0000683
  Homologues of pyridoxal-dependent decarboxylase protein (LOC_OS04G01690.1) = any of AVESA.00001b.r3.5Dg0003149, AVESA.00001b.r3.5Dg0003145, AVESA.00001b.r3.5Dg0003151, AVESA.00001b.r3.5Dg0003147, AVESA.00001b.r3.6Ag0002471, AVESA.00001b.r3.4Cg0000181, AVESA.00001b.r3.5Dg0003148, AVESA.00001b.r3.5Dg0003150, AVESA.00001b.r3.6Ag0003049, AVESA.00001b.r3.6Ag0003051, AVESA.00001b.r3.5Dg0003146
Leads on, in another pathway, to: Agmatine deiminase (in Putrescine biosynthesis II)

Participating genes (14): AVESA.00001b.r3.4Cg0000181, AVESA.00001b.r3.5Cg0003332, AVESA.00001b.r3.5Dg0003145, AVESA.00001b.r3.5Dg0003146, AVESA.00001b.r3.5Dg0003147, AVESA.00001b.r3.5Dg0003148, AVESA.00001b.r3.5Dg0003149, AVESA.00001b.r3.5Dg0003150, AVESA.00001b.r3.5Dg0003151, AVESA.00001b.r3.6Ag0002471, AVESA.00001b.r3.6Ag0003049, AVESA.00001b.r3.6Ag0003051, AVESA.00001b.r3.7Ag0000683, AVESA.00001b.r3.7Dg0003459